Organism: Tripterygium wilfordii
Source: MapMan bin assignment (PLAZA 5.0)

Genes assigned to this bin (1):
- TWI59G0103

MapMan bin: Cell cycle organisation > mitosis and meiosis > chromosome segregation > kinetochore proteins > NDC80 outer kinetochore complex > component NUF2
Identifier: 13.3.2.3.2.2
Parent bin: Cell cycle organisation > mitosis and meiosis > chromosome segregation > kinetochore proteins > NDC80 outer kinetochore complex
